Pathway: Fanconi anemia pathway - Phragmites australis (common reed)
KEGG pathway paua03460
Organism: Phragmites australis (common reed) (Eukaryotes > Plants > Monocots > Grass family)
Genes are placed on KEGG's reference pathway by orthology. The organism may not use every step.
Class: Genetic Information Processing > Replication and repair

The Fanconi anemia pathway is required for the efficient repair of damaged DNA, especially interstrand cross-links (ICLs). DNA ICL is directly recognized by FANCM and associated proteins, that recruit the FA core complex. The FA core complex monoubiquitinates FANCD2 and FANCI. The monoubiquitinated FANCD2/FANCI becomes an active form and interacts with a series of DNA repair proteins and facilitates downstream repair pathways. Fanconi anemia is caused by mutations in one of at least 13 FA genes and is characterized by congenital growth abnormalities, bone marrow failure and cancer predisposition.

Interactions and regulation (reference wiring, genes placed by orthology)
133931229 [ATR] phosphorylates 133900433 [FANCM] and 133912481 [FANCI].
133900433 [FANCM] binds 133889833 [APITD1]/133924436 [STRA13].
133921832 [TELO2] activates 133931229 [ATR].
The complex of 133900433 [FANCM] + 133915363 [UBE2T] + 133889833 [APITD1]/133924436 [STRA13] ubiquitinates 133912481 [FANCI] and 133892725 [FANCD2].
133892725 [FANCD2] activates 133896895 [BRCA2] and 133926326 [FAN1]/133930783 [FAN1].
133896895 [BRCA2] activates 133887510 [RAD51]/133905761 [RAD51].
133926326 [FAN1]/133930783 [FAN1] activates the complex of 133929033 [MLH1] + 133919199 [PMS2].
The complex of 133918335 [BLM]/133919930 [BLM]/133922697 [BLM] + 133888882 [RMI1] + 133901763 [TOP3]/133916864 [TOP3] binds 133900433 [FANCM] and 133916649 [RFA1] group (133916649 [RFA1], 133921097 [RFA1], 133922116 [RFA1], 133920856 [RFA2], 133921703 [RFA2], 133909083 [RPA3]).
133897806 [BRIP1] binds 133896895 [BRCA2].
133897806 [BRIP1] activates the complex of 133929033 [MLH1] + 133919199 [PMS2].

Genes
133890034: DNA polymerase zeta catalytic subunit isoform X1 [K02350; EC 2.7.7.7]
133901763: DNA topoisomerase 3-beta isoform X1 [K03165; EC 5.6.2.1]
133916864: DNA topoisomerase 3-alpha [K03165; EC 5.6.2.1]
133908779: DNA polymerase eta isoform X1 [K03509; EC 2.7.7.7]
133931417: DNA repair protein REV1 [K03515; EC 2.7.7.-]
133887510: DNA repair protein RAD51 homolog A [K04482]
133905761: DNA repair protein RAD51 homolog B [K04482]
133931229: serine\/threonine-protein kinase ATR [K06640; EC 2.7.11.1]
133916649: replication protein A 70 kDa DNA-binding subunit B-like [K07466]
133921097: replication protein A 70 kDa DNA-binding subunit A-like [K07466]
133922116: replication protein A 70 kDa DNA-binding subunit C-like [K07466]
133929033: DNA mismatch repair protein MLH1 [K08734]
133896895: protein BREAST CANCER SUSCEPTIBILITY 2 homolog B-like [K08775]
133909584: crossover junction endonuclease MUS81-like isoform X1 [K08991; EC 3.1.22.-]
133920856: replication protein A 32 kDa subunit A-like [K10739]
133921703: replication protein A 32 kDa subunit B-like [K10739]
133909083: replication factor A3 [K10740]
133919199: DNA mismatch repair protein PMS2 [K10858]
133892725: fanconi anemia group D2 protein [K10891]
133912481: fanconi anemia group I protein [K10895]
133900433: fanconi anemia group M protein [K10896]
133918335: ATP-dependent DNA helicase Q-like 4A isoform X1 [K10901; EC 5.6.2.4]
133919930: ATP-dependent DNA helicase Q-like 3 [K10901; EC 5.6.2.4]
133922697: ATP-dependent DNA helicase Q-like 4A [K10901; EC 5.6.2.4]
133888882: RecQ-mediated genome instability protein 1 [K10990]
133921832: telomere length regulation protein [K11137]
133889833: centromere protein S [K11511]
133915363: uncharacterized protein LOC133915363 isoform X1 [K13960; EC 2.3.2.23]
133924436: centromere protein X [K15360]
133897806: uncharacterized protein LOC133897806 [K15362; EC 5.6.2.3]
133926326: fanconi-associated nuclease 1 homolog isoform X1 [K15363; EC 3.1.21.-, 3.1.4.1]
133930783: fanconi-associated nuclease 1 homolog isoform X1 [K15363; EC 3.1.21.-, 3.1.4.1]
